One carbon pool by folate in Methanococcus voltae A3
Subsystem of KBase model GCF_000006175.1, a genome-scale metabolic model of Methanococcus voltae A3. It holds 4 reactions.
The model file names no subsystems; reactions are grouped by the subsystem or pathway that their identifiers have in BiGG, VMH, KEGG or MetaCyc, so a group may be only a fragment of its pathway.

1. 5,6,7,8-Tetrahydrofolate:NADP+ oxidoreductase (rxn00686_c0), EC 1.5.1.3
   NADPH + H+ + Dihydrofolate -> NADP + Tetrahydrofolate  (cytosol)

2. 10-formyltetrahydrofolate:NADP+ oxidoreductase (rxn00688_c0), EC 1.5.1.6
   NADPH + CO2 + H+ + Tetrahydrofolate -> H2O + NADP + 10-Formyltetrahydrofolate  (cytosol)

3. 5,10-Methenyltetrahydrofolate 5-hydrolase(decyclizing) (rxn01211_c0), EC 3.5.4.9
   H+ + 10-Formyltetrahydrofolate -> H2O + 5-10-Methenyltetrahydrofolate  (cytosol)

4. 5,10-methylenetetrahydrofolate:NADP+ oxidoreductase (rxn00907_c0), EC 1.5.1.5
   NADPH + 5-10-Methenyltetrahydrofolate -> NADP + 5-10-Methylenetetrahydrofolate  (cytosol)